Organism: Spirodela polyrhiza
Source: MapMan bin assignment (PLAZA 5.0)

Genes assigned to this bin (2):
- Spipo3G0053800
- Spipo6G0005500

MapMan bin: RNA biosynthesis > transcriptional regulation > bZIP  transcription factor superfamily > TGA transcription factor activity > transcriptional co-activator (BOP)
Identifier: 15.5.4.4.2
Parent bin: RNA biosynthesis > transcriptional regulation > bZIP  transcription factor superfamily > TGA transcription factor activity
